# Sphingolipid metabolism - Streptomyces cynarae
KEGG pathway scyn00600
Organism: Streptomyces cynarae (Prokaryotes > Bacteria > Actinomycetota > Streptomyces)
Derived from the reference map by orthology, which does not show that the pathway is active here.
Class: Metabolism > Lipid metabolism

Reactions
Digalactosylceramide => Galactosylceramide. Digalactosylceramide + H2O <=> Galactosylceramide + D-Galactose (R04019, EC 3.2.1.22). Catalysed by alpha-galactosidase: N8I84_05770, N8I84_20015, N8I84_33015, N8I84_33900, N8I84_34310, N8I84_34370, N8I84_34645.
Glucosylceramide => N-Acylsphingosine. Glucosylceramide + H2O <=> D-Glucose + N-Acylsphingosine (R01498, EC 3.2.1.45). Catalysed by glucosylceramidase: N8I84_27980.
Lactosylceramide => Glucosylceramide. Lactosylceramide + H2O <=> Glucosylceramide + D-Galactose (R03355, EC 3.2.1.23). Catalysed by beta-galactosidase: N8I84_04410, N8I84_31000, N8I84_40155.
Gangliotriaosylceramide-II3 sulfate => Lactosylceramide sulfate. Gangliotriaosylceramide-II3 sulfate + H2O <=> Lactosylceramide sulfate + N-Acetyl-D-galactosamine (R12963, EC 3.2.1.52). Catalysed by hexosaminidase: N8I84_16165, N8I84_24695.
Globoside => alpha-D-Galactosyl-(1->4)-beta-D-galactosyl-(1->4)-beta-D-glucosyl-(1<->1)-ceramide. alpha-D-Galactosyl-(1->4)-beta-D-galactosyl-(1->4)-beta-D-glucosyl-(1<->1)-ceramide + N-Acetyl-D-galactosamine <=> Globoside + H2O (R04184, EC 3.2.1.52). Catalysed by hexosaminidase: N8I84_16165, N8I84_24695.
alpha-D-Galactosyl-(1->4)-beta-D-galactosyl-(1->4)-beta-D-glucosyl-(1<->1)-ceramide => Lactosylceramide. alpha-D-Galactosyl-(1->4)-beta-D-galactosyl-(1->4)-beta-D-glucosyl-(1<->1)-ceramide + H2O <=> D-Galactose + Lactosylceramide (R03618, EC 3.2.1.22). Catalysed by alpha-galactosidase: N8I84_05770, N8I84_20015, N8I84_33015, N8I84_33900, N8I84_34310, N8I84_34370, N8I84_34645.
N-Acetyl-D-galactosaminyl-(N-acetylneuraminyl)-D-galactosyl-D-glucosylceramide => GM3. N-Acetyl-D-galactosaminyl-(N-acetylneuraminyl)-D-galactosyl-D-glucosylceramide + H2O <=> GM3 + N-Acetyl-D-galactosamine (R04586, EC 3.2.1.52). Catalysed by hexosaminidase: N8I84_16165, N8I84_24695.
GA2 => Lactosylceramide. GA2 + H2O <=> Lactosylceramide + N-Acetyl-D-galactosamine (R03492, EC 3.2.1.52). Catalysed by hexosaminidase: N8I84_16165, N8I84_24695.
D-Glucosylsphingosine => Sphingosine. D-Glucosylsphingosine + H2O <=> D-Glucose + Sphingosine (R13178, EC 3.2.1.45). Catalysed by glucosylceramidase: N8I84_27980.

Other genes on the map
N8I84_38950: glycoside hydrolase family 27 protein
